Carotenoid biosynthesis - Thiocapsa sp. M50B4
KEGG pathway thim00906
Organism: Thiocapsa sp. M50B4 (Prokaryotes > Bacteria > other Gammaproteobacteria > Thiocapsa)
Genes are placed on KEGG's reference pathway by orthology. The organism may not use every step.
Class: Metabolism > Metabolism of terpenoids and polyketides

Lycopene biosynthesis, geranylgeranyl-PP => lycopene (module M00097, complete in this genome)
(1) Geranylgeranyl diphosphate => Prephytoene diphosphate. 2 Geranylgeranyl diphosphate <=> Diphosphate + Prephytoene diphosphate (R02065, EC 2.5.1.32). Catalysed by 15-cis-phytoene synthase: KFB96_01800, KFB96_20330.
(2) Prephytoene diphosphate => 15-cis-Phytoene. Prephytoene diphosphate <=> Diphosphate + 15-cis-Phytoene (R04218, EC 2.5.1.32). Catalysed by 15-cis-phytoene synthase: KFB96_01800, KFB96_20330.
(3) 15-cis-Phytoene => 15,9'-dicis-Phytofluene. Reaction R09653. No gene is listed for this step.
(4) 15,9'-dicis-Phytofluene => 9,15,9'-tricis-zeta-Carotene. Reaction R09654. No gene is listed for this step.
(5) 9,15,9'-tricis-zeta-Carotene => 9,9'-dicis-zeta-Carotene. Reaction R09655. No gene is listed for this step.
(6) 9,9'-dicis-zeta-Carotene => 7,9,9'-tricis-Neurosporene. Reaction R09656. No gene is listed for this step.
(7) 7,9,9'-tricis-Neurosporene => 7,9,7',9'-tetracis-Lycopene. Reaction R09658. No gene is listed for this step.
(8) 7,9,7',9'-tetracis-Lycopene => Lycopene. Reaction R07512. No gene is listed for this step.
(9) From the product of step 2: 15-cis-Phytoene => all-trans-Phytofluene. 15-cis-Phytoene + Acceptor <=> all-trans-Phytofluene + Reduced acceptor (R09692, EC 1.3.99.28, 1.3.99.29, 1.3.99.31). Catalysed by phytoene desaturase: KFB96_20325.
(10) all-trans-Phytofluene => all-trans-zeta-Carotene. all-trans-Phytofluene + Acceptor <=> all-trans-zeta-Carotene + Reduced acceptor (R04787, EC 1.3.99.28, 1.3.99.29, 1.3.99.31). Catalysed by phytoene desaturase: KFB96_20325.
(11) all-trans-zeta-Carotene => all-trans-Neurosporene. all-trans-zeta-Carotene + Reduced acceptor + Oxygen <=> all-trans-Neurosporene + 2 H2O + Acceptor (R04798, EC 1.3.99.26, 1.3.99.28, 1.3.99.31). Catalysed by phytoene desaturase: KFB96_20325.
(12) all-trans-Neurosporene => Lycopene. all-trans-Neurosporene + Reduced acceptor + Oxygen <=> Lycopene + Acceptor + 2 H2O (R04800, EC 1.3.99.26, 1.3.99.31). Catalysed by phytoene desaturase: KFB96_20325.

Spirilloxanthin biosynthesis, bacteria, lycopene => spirilloxanthin (module M01039, complete in this genome)
(1) Lycopene => 1-Hydroxy-1,2-dihydrolycopene. Lycopene + H2O <=> 1-Hydroxy-1,2-dihydrolycopene (R07519, EC 4.2.1.131). Catalysed by carotenoid 1,2-hydratase: KFB96_13185.
(2) 1-Hydroxy-1,2-dihydrolycopene => 3,4-Dehydrorhodopin. 1-Hydroxy-1,2-dihydrolycopene + Acceptor <=> 3,4-Dehydrorhodopin + Reduced acceptor (R07520, EC 1.3.99.27). Catalysed by 1-hydroxycarotenoid 3,4-desaturase: crtI (KFB96_13180).
(3) 3,4-Dehydrorhodopin => Anhydrorhodovibrin. 3,4-Dehydrorhodopin + S-Adenosyl-L-methionine <=> Anhydrorhodovibrin + S-Adenosyl-L-homocysteine (R07521, EC 2.1.1.210). Catalysed by demethylspheroidene O-methyltransferase: KFB96_13110, KFB96_13150.
(4) Anhydrorhodovibrin => Rhodovibrin. Anhydrorhodovibrin + H2O <=> Rhodovibrin (R07522, EC 4.2.1.131). Catalysed by carotenoid 1,2-hydratase: KFB96_13185.
(5) Rhodovibrin <=> Hydroxyspirilloxanthin (R07523, EC 1.3.99.27). Catalysed by 1-hydroxycarotenoid 3,4-desaturase: crtI.
(6) Hydroxyspirilloxanthin => Spirilloxanthin. Hydroxyspirilloxanthin + S-Adenosyl-L-methionine <=> Spirilloxanthin + S-Adenosyl-L-homocysteine (R07524, EC 2.1.1.210). Catalysed by demethylspheroidene O-methyltransferase: KFB96_13110, KFB96_13150.

Okenone biosynthesis, bacteria, lycopene => okenone (module M01043, complete in this genome)
(1) Lycopene <=> gamma-Carotene (R05341, EC 5.5.1.19). Catalysed by lycopene beta-cyclase: crtY (KFB96_13125).
(2) gamma-Carotene => 1'-Hydroxy-gamma-carotene. gamma-Carotene + H2O <=> 1'-Hydroxy-gamma-carotene (R07516, EC 4.2.1.131). Catalysed by carotenoid 1,2-hydratase: KFB96_13185.
(3) 1'-Hydroxy-gamma-carotene <=> 1'-Hydroxy-1',2'-dihydro-beta,psi-caroten-4'-one (R12752). Catalysed by 1'-hydroxy-gamma-carotene C-4' ketolase: crtI (KFB96_13175).
(4) 1'-Hydroxy-1',2'-dihydro-beta,psi-caroten-4'-one => Thiothece-474. 1'-Hydroxy-1',2'-dihydro-beta,psi-caroten-4'-one + S-Adenosyl-L-methionine <=> Thiothece-474 + S-Adenosyl-L-homocysteine (R12753, EC 2.1.1.210). Catalysed by demethylspheroidene O-methyltransferase: KFB96_13110, KFB96_13150.
(5) Thiothece-474 => Okenone. Reaction R07849. No gene is listed for this step.

Further reactions
  delta-Carotene <=> alpha-Carotene (R06962, EC 5.5.1.19). Catalysed by lycopene beta-cyclase: crtY.
  gamma-Carotene <=> beta-Carotene (R03824, EC 5.5.1.19). Catalysed by lycopene beta-cyclase: crtY.
  Prephytoene diphosphate => 15-cis-Phytoene. Prephytoene diphosphate <=> all-trans-Phytoene + Diphosphate (R07270, EC 2.5.1.32). Catalysed by 15-cis-phytoene synthase: KFB96_01800, KFB96_20330.
  all-trans-Neurosporene <=> beta-Zeacarotene (R04801, EC 5.5.1.19). Catalysed by lycopene beta-cyclase: crtY.
  beta-Zeacarotene <=> 7,8-Dihydro-beta-carotene (R07856, EC 5.5.1.19). Catalysed by lycopene beta-cyclase: crtY.
  all-trans-Neurosporene => Chloroxanthin. all-trans-Neurosporene + H2O <=> Chloroxanthin (R07532, EC 4.2.1.131). Catalysed by carotenoid 1,2-hydratase: KFB96_13185.
  Chloroxanthin => 3,4-Dihydrospheroidene. Chloroxanthin + S-Adenosyl-L-methionine <=> 3,4-Dihydrospheroidene + S-Adenosyl-L-homocysteine (R07533, EC 2.1.1.210). Catalysed by demethylspheroidene O-methyltransferase: KFB96_13110, KFB96_13150.
  Chloroxanthin <=> Demethylspheroidene (R07534, EC 1.3.99.27). Catalysed by 1-hydroxycarotenoid 3,4-desaturase: crtI.
  Demethylspheroidene => Spheroidene. Demethylspheroidene + S-Adenosyl-L-methionine <=> Spheroidene + S-Adenosyl-L-homocysteine (R07535, EC 2.1.1.210). Catalysed by demethylspheroidene O-methyltransferase: KFB96_13110, KFB96_13150.
  Spheroidene => Hydroxyspheroidene. Spheroidene + H2O <=> Hydroxyspheroidene (R07536, EC 4.2.1.131). Catalysed by carotenoid 1,2-hydratase: KFB96_13185.
  Spheroidenone => Hydroxyspheroidenone. Spheroidenone + H2O <=> Hydroxyspheroidenone (R07539, EC 4.2.1.131). Catalysed by carotenoid 1,2-hydratase: KFB96_13185.
  1-Hydroxy-1,2-dihydrolycopene => 3,4-Dihydroanhydrorhodovibrin. 1-Hydroxy-1,2-dihydrolycopene + S-Adenosyl-L-methionine <=> 3,4-Dihydroanhydrorhodovibrin + S-Adenosyl-L-homocysteine (R07527, EC 2.1.1.210). Catalysed by demethylspheroidene O-methyltransferase: KFB96_13110, KFB96_13150.
  3,4-Dihydroanhydrorhodovibrin => 3',4'-Dihydrorhodovibrin. 3,4-Dihydroanhydrorhodovibrin + H2O <=> 3',4'-Dihydrorhodovibrin (R07528, EC 4.2.1.131). Catalysed by carotenoid 1,2-hydratase: KFB96_13185.
  3',4'-Dihydrorhodovibrin => 3,4,3',4'-Tetrahydrospirilloxanthin. 3',4'-Dihydrorhodovibrin + S-Adenosyl-L-methionine <=> 3,4,3',4'-Tetrahydrospirilloxanthin + S-Adenosyl-L-homocysteine (R07529, EC 2.1.1.210). Catalysed by demethylspheroidene O-methyltransferase: KFB96_13110, KFB96_13150.
  gamma-Carotene => Chlorobactene. gamma-Carotene + 2 Acceptor <=> Chlorobactene + 2 Reduced acceptor (R07541, EC 1.3.99.39). Catalysed by carotenoid phi-ring synthase / carotenoid chi-ring synthase: KFB96_13130.
  Chlorobactene => Hydroxychlorobactene. Chlorobactene + H2O <=> Hydroxychlorobactene (R07543, EC 4.2.1.131). Catalysed by carotenoid 1,2-hydratase: KFB96_13185.
  1'-Hydroxy-gamma-carotene <=> 1'-Hydroxytorulene (R07517, EC 1.14.99.-). Catalysed by 1-hydroxycarotenoid 3,4-desaturase: crtI.
  beta-Carotene => beta-Isorenieratene. beta-Carotene + 2 Acceptor <=> beta-Isorenieratene + 2 Reduced acceptor (R07857, EC 1.3.99.39). Catalysed by carotenoid phi-ring synthase / carotenoid chi-ring synthase: KFB96_13130.
  beta-Isorenieratene => Isorenieratene. beta-Isorenieratene + 2 Acceptor <=> Isorenieratene + 2 Reduced acceptor (R07858, EC 1.3.99.39). Catalysed by carotenoid phi-ring synthase / carotenoid chi-ring synthase: KFB96_13130.

Modules complete in this genome
  Lycopene biosynthesis, geranylgeranyl-PP => lycopene (M00097)
  Spirilloxanthin biosynthesis, bacteria, lycopene => spirilloxanthin (M01039)
  Okenone biosynthesis, bacteria, lycopene => okenone (M01043)
